A KEGG organism pathway
Organism: Lutra lutra (Eurasian river otter) (Eukaryotes > Animals > Mammals > Carnivora)
Derived from the reference map by orthology, which does not show that the pathway is active here.

Interactions and regulation (reference wiring, genes placed by orthology):
Key: -> activation, -| inhibition, => induced expression, =| repressed expression, --- binding, -+- dissociation, ..> indirect effect, -/- lost interaction, ... state change.
AGTR1 group (AGTR1, EDNRA, EDNRB, ADRA1A, ADRA1B, ADRA1D, ADRA2A, ADRA2B, ADRA2C) -> GNA11/125083151 [GNAQ]; GNA12/GNA13
AGTR1 group -> TRPC6 (indirect effect)
GNA11/125083151 [GNAQ] -> PLCB2 group (PLCB2, PLCB1, PLCB4, PLCB3)
PLCB2 group -> D-myo-Inositol 1,4,5-trisphosphate
D-myo-Inositol 1,4,5-trisphosphate -> ITPR1/ITPR2/ITPR3
GNA12/GNA13 -> RHOA (indirect effect)
RHOA -> ROCK1/ROCK2
ROCK1/ROCK2 -| PPP1CA group (PPP1CA, PPP1CC, PPP1CB, PPP1R12A) (phosphorylation)
PPP1CA group -| MYL9 (phosphorylation)
PPP3CB group (PPP3CB, PPP3CC, PPP3CA, PPP3R2) -> NFATC2/NFATC3/NFATC4 (dephosphorylation)
NFATC2/NFATC3/NFATC4 --- MEF2A/MEF2B/MEF2C; the complex of GATA4 + SRF
NFATC2/NFATC3/NFATC4 => MYH6/125103828 [MYH6_7]; NPPB; TRPC6
Calcium cation -> CALM3 group (CALM3, CALML6, CALML4, CALM1, CALM2, 125092830 [CALM], 125097532 [CALM], 125099896 [CALM], 125107709 [CALM])
CALM3 group -> MYLK3 group (MYLK3, MYLK4, MYLK, MYLK2)
MYLK3 group -> MYL9 (phosphorylation)
NPPA -> NPR1
NPR1 -> 3',5'-Cyclic GMP
3',5'-Cyclic GMP -> PRKG1/PRKG2; CNGA1/CNGB1; PDE2A
3',5'-Cyclic GMP -| PDE3A/PDE3B
PRKG1/PRKG2 -> SLC8A2/SLC8A3/SLC8A1; ATP1A3 group (ATP1A3, ATP1A1, ATP1B1, ATP1B2, ATP1B4, ATP1B3, 125085919 [ATP1A], 125086256 [ATP1A]); ATP2B4 group (ATP2B4, ATP2B3, ATP2B1, ATP2B2)
PRKG1/PRKG2 -> PRKCE (indirect effect)
PRKG1/PRKG2 -> KCNMA1 group (KCNMA1, KCNMB1, KCNMB2, KCNMB3); RGS2; GTF2I; IRAG1; PLN; CREB1 group (CREB1, ATF2, ATF4, CREB3L1, CREB3L2, CREB3, CREB3L4, CREB3L3, CREB5, ATF6B); BAD; VASP; RAF1; PPP1CA group (phosphorylation)
PRKG1/PRKG2 -| TRPC6; CACNA1C group (CACNA1C, CACNA1D, CACNA1F, CACNA1S); PLCB2 group (phosphorylation)
RGS2 -| GNA11/125083151 [GNAQ] (indirect effect)
KCNMA1 group -| CACNA1C group
IRAG1 -| ITPR1/ITPR2/ITPR3
PLN --- ATP2A2 group (ATP2A2, ATP2A3, ATP2A1, 125107381 [ATP2A])
PRKCE -> KCNJ8
RAF1 -> MAP2K1/MAP2K2 (phosphorylation)
MAP2K1/MAP2K2 -> MAPK1/MAPK3 (phosphorylation)
NPPB -> NPR1
NPPC -> NPR2
NPR2 -> 3',5'-Cyclic GMP
ADCY1 group (ADCY1, ADCY2, ADCY3, ADCY4, ADCY5, ADCY6, ADCY7, ADCY8, ADCY9) -> 3',5'-Cyclic AMP
Hydrogen peroxide -> PRKCE (indirect effect)
PRKCE -| VDAC1 group (VDAC1, VDAC2, VDAC3, SLC25A4, SLC25A6, SLC25A5, SLC25A31, PPIF, 125081242 [VDAC1], 125094113 [SLC25A4S], 125107880 [SLC25A4S])
INS -> INSR
INSR -> IRS1 group (IRS1, IRS2, IRS4, 125090697 [IRS3])
IRS1 group -> PIK3CG/PIK3R6/PIK3R5
PIK3CG/PIK3R6/PIK3R5 -> AKT3/AKT2/AKT1
AKT3/AKT2/AKT1 -> NOS3 (phosphorylation)
NOS3 -> Nitric oxide
Nitric oxide -> GUCY1A2 group (GUCY1A2, GUCY1A1, GUCY1B1, 125095361 [GUCY1B])
GUCY1A2 group -> 3',5'-Cyclic GMP
KNG1 -> BDKRB2
BDKRB2 -> GNAI2/GNAI1/GNAI3
GNAI2/GNAI1/GNAI3 -> PIK3CG/PIK3R6/PIK3R5
Adenosine -> ADORA1/ADORA3
ADORA1/ADORA3 -> GNAI2/GNAI1/GNAI3
OPRD1 -> GNAI2/GNAI1/GNAI3
ADRB1/ADRB2/ADRB3 -> GNAI2/GNAI1/GNAI3
GNAI2/GNAI1/GNAI3 -> NOS3

Genes:
MYLK3 (125088621): myosin light chain kinase 3-like isoform X1 [K00907; EC 2.7.11.18]
MYLK4 (125103043): myosin light chain kinase family member 4 isoform X1 [K00907; EC 2.7.11.18]
MYLK (125103257): myosin light chain kinase, smooth muscle isoform X1 [K00907; EC 2.7.11.18]
MYLK2 (125109534): myosin light chain kinase 2, skeletal/cardiac muscle-like [K00907; EC 2.7.11.18]
125085919: sodium/potassium-transporting ATPase subunit alpha-2 isoform X1 [K01539; EC 7.2.2.13]
125086256: sodium/potassium-transporting ATPase subunit alpha-4 isoform X1 [K01539; EC 7.2.2.13]
ATP1A3 (125089713): sodium/potassium-transporting ATPase subunit alpha-3 [K01539; EC 7.2.2.13]
ATP1A1 (125097511): sodium/potassium-transporting ATPase subunit alpha-1 [K01539; EC 7.2.2.13]
ATP1B1 (125085446): sodium/potassium-transporting ATPase subunit beta-1 [K01540]
ATP1B2 (125087038): sodium/potassium-transporting ATPase subunit beta-2 [K01540]
ATP1B4 (125092004): protein ATP1B4 isoform X1 [K01540]
ATP1B3 (125098204): sodium/potassium-transporting ATPase subunit beta-3-like [K01540]
BAD (125079150): Bcl-2-antagonist of cell death [K02158]
CALM3 (125089454): calmodulin-1 [K02183]
125092830: calmodulin-1 [K02183]
CALML6 (125097034): calmodulin-like protein 6 [K02183]
125097532: calmodulin-1-like [K02183]
125099896: calmodulin-1-like [K02183]
CALML4 (125104272): calmodulin-like protein 4 isoform X1 [K02183]
CALM1 (125104293): calmodulin-1 [K02183]
125107709: calmodulin-like protein 3 [K02183]
CALM2 (125109105): calmodulin-1 [K02183]
GTF2I (125090468): general transcription factor II-I isoform X1 [K03121]
KNG1 (125101886): kininogen-2-like isoform X1 [K03898]
BDKRB2 (125105616): bradykinin receptor B2 [K03916]
ADRA1A (125092982): alpha-1A adrenergic receptor isoform X1 [K04135]
ADRA1B (125100991): adrenergic receptor alpha-1B [K04136]
ADRA1D (125109630): adrenergic receptor alpha-1D [K04137]
ADRA2A (125085114): adrenergic receptor alpha-2A [K04138]
ADRA2B (125109690): adrenergic receptor alpha-2B [K04139]
ADRA2C (125093497): adrenergic receptor alpha-2C [K04140]
ADRB1 (125084967): adrenergic receptor beta-1 [K04141]
ADRB2 (125100281): adrenergic receptor beta-2 [K04142]
ADRB3 (125092748): adrenergic receptor beta-3 [K04143]
AGTR1 (125098485): type-1 angiotensin II receptor [K04166]
EDNRA (125093020): endothelin receptor type A [K04197]
EDNRB (125094725): endothelin receptor type B [K04198]
OPRD1 (125098879): delta-type opioid receptor [K04213]
ADORA1 (125085965): adenosine receptor A1 [K04265]
ADORA3 (125098781): adenosine receptor A3 [K04268]
GNA12 (125090604): guanine nucleotide-binding protein subunit alpha-12 [K04346]
PPP3CB (125084662): LOW QUALITY PROTEIN: serine/threonine-protein phosphatase 2B catalytic subunit beta isoform-like [K04348; EC 3.1.3.16]
PPP3CC (125092859): serine/threonine-protein phosphatase 2B catalytic subunit gamma isoform isoform X1 [K04348; EC 3.1.3.16]
PPP3CA (125093220): serine/threonine-protein phosphatase 2B catalytic subunit alpha isoform isoform X1 [K04348; EC 3.1.3.16]
RAF1 (125108469): RAF proto-oncogene serine/threonine-protein kinase isoform X1 [K04366; EC 2.7.11.1]
MAP2K1 (125105594): dual specificity mitogen-activated protein kinase kinase 1 isoform X1 [K04368; EC 2.7.12.2]
MAP2K2 (125086704): dual specificity mitogen-activated protein kinase kinase 2 [K04369; EC 2.7.12.2]
MAPK1 (125081690): mitogen-activated protein kinase 1 [K04371; EC 2.7.11.24]
MAPK3 (125090203): mitogen-activated protein kinase 3 [K04371; EC 2.7.11.24]
ATF4 (125106338): cyclic AMP-dependent transcription factor ATF-4 [K04374]
SRF (125102376): serum response factor [K04378]
ATF2 (125095761): cyclic AMP-dependent transcription factor ATF-2 isoform X1 [K04450]
MEF2C (125100113): myocyte-specific enhancer factor 2C isoform X1 [K04454]
AKT3 (125086439): RAC-gamma serine/threonine-protein kinase isoform X1 [K04456; EC 2.7.11.1]
AKT2 (125089561): RAC-beta serine/threonine-protein kinase isoform X1 [K04456; EC 2.7.11.1]
AKT1 (125104283): RAC-alpha serine/threonine-protein kinase [K04456; EC 2.7.11.1]
RHOA (125080203): transforming protein RhoA [K04513]
ROCK1 (125081945): rho-associated protein kinase 1 isoform X1 [K04514; EC 2.7.11.39]
INS (125079072): insulin [K04526]
INSR (125085453): insulin receptor isoform X1 [K04527; EC 2.7.10.1]
GNAI2 (125079775): guanine nucleotide-binding protein G(i) subunit alpha-2 [K04630]
GNAI1 (125081463): guanine nucleotide-binding protein G(i) subunit alpha-1 [K04630]
GNAI3 (125097631): guanine nucleotide-binding protein G(i) subunit alpha-3 [K04630]
125083151: guanine nucleotide-binding protein G(q) subunit alpha [K04634]
GNA11 (125087086): guanine nucleotide-binding protein subunit alpha-11 [K04635]
GNA13 (125087041): guanine nucleotide-binding protein subunit alpha-13 [K04639]
CACNA1C (125107204): voltage-dependent calcium channel L type alpha-1C [K04850]
CACNA1D (125078710): voltage-dependent calcium channel L type alpha-1D [K04851]
CACNA1F (125091668): voltage-dependent calcium channel L type alpha-1F [K04853]
CACNA1S (125086002): voltage-dependent calcium channel L type alpha-1S [K04857]
KCNMA1 (125084505): potassium large conductance calcium-activated channel subfamily M alpha member 1 [K04936]
KCNMB1 (125100634): potassium large conductance calcium-activated channel subfamily M beta member 1 [K04937]
KCNMB2 (125100604): potassium large conductance calcium-activated channel subfamily M beta member 2 [K04938]
KCNMB3 (125100633): potassium large conductance calcium-activated channel subfamily M beta member 3 [K04939]
CNGA1 (125093699): cyclic nucleotide gated channel alpha 1 [K04948]
CNGB1 (125090011): cyclic nucleotide gated channel beta 1 [K04952]
ITPR1 (125109360): inositol 1,4,5-trisphosphate receptor type 1 isoform X1 [K04958]
ITPR2 (125107116): inositol 1,4,5-triphosphate receptor type 2 [K04959]
ITPR3 (125103123): inositol 1,4,5-trisphosphate receptor type 3 isoform X1 [K04960]
TRPC6 (125079921): transient receptor potential cation channel subfamily C member 6 [K04969]
KCNJ8 (125106358): potassium inwardly-rectifying channel subfamily J member 8 [K05001]
SLC8A2 (125089891): sodium\/calcium exchanger 2 [K05849]
SLC8A3 (125105265): sodium\/calcium exchanger 3 isoform X1 [K05849]
SLC8A1 (125109196): LOW QUALITY PROTEIN: sodium\/calcium exchanger 1-like [K05849]
ATP2B4 (125085473): plasma membrane calcium-transporting ATPase 4 isoform X1 [K05850; EC 7.2.2.10]
ATP2B3 (125092065): plasma membrane calcium-transporting ATPase 3 isoform X1 [K05850; EC 7.2.2.10]
ATP2B1 (125106548): plasma membrane calcium-transporting ATPase 1 isoform X1 [K05850; EC 7.2.2.10]
ATP2B2 (125108617): plasma membrane calcium-transporting ATPase 2 isoform X1 [K05850; EC 7.2.2.10]
PLN (125101730): cardiac phospholamban [K05852]
ATP2A2 (125082008): sarcoplasmic/endoplasmic reticulum calcium ATPase 2 [K05853; EC 7.2.2.10]
ATP2A3 (125086958): sarcoplasmic/endoplasmic reticulum calcium ATPase 3 isoform X1 [K05853; EC 7.2.2.10]
ATP2A1 (125090153): sarcoplasmic/endoplasmic reticulum calcium ATPase 1 isoform X1 [K05853; EC 7.2.2.10]
125107381: LOW QUALITY PROTEIN: sarcoplasmic/endoplasmic reticulum calcium ATPase 3-like [K05853; EC 7.2.2.10]
PLCB2 (125105190): 1-phosphatidylinositol 4,5-bisphosphate phosphodiesterase beta-2 isoform X1 [K05858; EC 3.1.4.11]
PLCB1 (125108695): LOW QUALITY PROTEIN: 1-phosphatidylinositol 4,5-bisphosphate phosphodiesterase beta-1-like [K05858; EC 3.1.4.11]
PLCB4 (125108926): 1-phosphatidylinositol 4,5-bisphosphate phosphodiesterase beta-4 isoform X1 [K05858; EC 3.1.4.11]
PLCB3 (125110237): 1-phosphatidylinositol 4,5-bisphosphate phosphodiesterase beta-3 [K05858; EC 3.1.4.11]
125081242: voltage-dependent anion channel protein 1 [K05862]
VDAC1 (125100315): voltage-dependent anion channel protein 1 [K05862]
SLC25A4 (125091556): ADP/ATP translocase 1 [K05863]
SLC25A6 (125091941): ADP/ATP translocase 3 [K05863]
SLC25A5 (125092137): ADP/ATP translocase 2 [K05863]
SLC25A31 (125093372): ADP/ATP translocase 4 [K05863]
125094113: LOW QUALITY PROTEIN: ADP/ATP translocase 2-like [K05863]
125107880: LOW QUALITY PROTEIN: ADP/ATP translocase 2-like [K05863]
CREB1 (125095039): cyclic AMP-responsive element-binding protein 1 isoform X1 [K05870]
PPP3R2 (125083501): calcineurin subunit B type 2 [K06268]
PPP1CA (125079640): serine/threonine-protein phosphatase PP1-alpha catalytic subunit [K06269; EC 3.1.3.16]
PPP1CC (125082090): serine/threonine-protein phosphatase PP1-gamma catalytic subunit [K06269; EC 3.1.3.16]
PPP1CB (125109268): serine/threonine-protein phosphatase PP1-beta catalytic subunit [K06269; EC 3.1.3.16]
PPP1R12A (125106141): LOW QUALITY PROTEIN: protein phosphatase 1 regulatory subunit 12A-like [K06270]
VASP (125090033): vasodilator-stimulated phosphoprotein isoform X1 [K06274]
IRS2 (125094825): insulin receptor substrate 2 [K07187]
PRKG1 (125085296): cGMP-dependent protein kinase 1 isoform X1 [K07376; EC 2.7.11.12]
ADCY1 (125081029): adenylate cyclase type 1 isoform X1 [K08041; EC 4.6.1.1]
ADCY2 (125099871): adenylate cyclase type 2 [K08042; EC 4.6.1.1]
ADCY3 (125108687): adenylate cyclase type 3 isoform X1 [K08043; EC 4.6.1.1]
ADCY4 (125104720): adenylate cyclase type 4 isoform X1 [K08044; EC 4.6.1.1]
ADCY5 (125103305): adenylate cyclase type 5 [K08045; EC 4.6.1.1]
ADCY6 (125106490): adenylate cyclase type 6 [K08046; EC 4.6.1.1]
ADCY7 (125088705): adenylate cyclase type 7 isoform X1 [K08047; EC 4.6.1.1]
ADCY8 (125098951): adenylate cyclase type 8 isoform X1 [K08048; EC 4.6.1.1]
ADCY9 (125091072): adenylate cyclase type 9 [K08049; EC 4.6.1.1]
CREB5 (125080867): cyclic AMP-responsive element-binding protein 5 isoform X1 [K09047]
CREB3L1 (125079521): cyclic AMP-responsive element-binding protein 3-like protein 1 isoform X1 [K09048]
CREB3L2 (125080714): cyclic AMP-responsive element-binding protein 3-like protein 2 [K09048]
CREB3 (125083953): cyclic AMP-responsive element-binding protein 3-like [K09048]
CREB3L4 (125085653): cyclic AMP-responsive element-binding protein 3-like protein 4 [K09048]
CREB3L3 (125086626): cyclic AMP-responsive element-binding protein 3-like protein 3 isoform X1 [K09048]
ATF6B (125101524): cyclic AMP-dependent transcription factor ATF-6 beta isoform X1 [K09049]
GATA4 (125092930): transcription factor GATA-4 isoform X1 [K09183]
MEF2A (125105562): myocyte-specific enhancer factor 2A isoform X1 [K09260]
MEF2B (125081782): myocyte-specific enhancer factor 2B-like isoform X1 [K09261]
PPIF (125085020): peptidyl-prolyl cis-trans isomerase F, mitochondrial isoform X1 [K09565; EC 5.2.1.8]
GUCY1A2 (125079988): guanylate cyclase soluble subunit alpha-2 isoform X1 [K12318; EC 4.6.1.2]
GUCY1A1 (125093110): guanylate cyclase soluble subunit alpha-1 [K12318; EC 4.6.1.2]
GUCY1B1 (125093109): guanylate cyclase soluble subunit beta-1 isoform X1 [K12319; EC 4.6.1.2]
125095361: guanylate cyclase soluble subunit beta-2-like [K12319; EC 4.6.1.2]
NPR1 (125085832): atrial natriuretic peptide receptor 1 isoform X1 [K12323; EC 4.6.1.2]
NPR2 (125083944): atrial natriuretic peptide receptor 2 isoform X1 [K12324; EC 4.6.1.2]
NPPA (125098242): natriuretic peptide A [K12334]
NPPB (125098828): natriuretic peptide B [K12335]
NPPC (125096434): natriuretic peptide C [K12336]
IRAG1 (125079574): inositol 1,4,5-triphosphate receptor-associated 1 [K12337]
MYL9 (125108508): myosin regulatory light polypeptide 9 [K12755]
NOS3 (125081326): nitric oxide synthase, endothelial isoform X1 [K13242; EC 1.14.13.39]
PDE3B (125078327): cGMP-inhibited 3',5'-cyclic phosphodiesterase B-like isoform X1 [K13296; EC 3.1.4.17]
PDE5A (125093326): cGMP-specific 3',5'-cyclic phosphodiesterase isoform X1 [K13762; EC 3.1.4.35]
VDAC2 (125084591): voltage-dependent anion channel protein 2 [K15040]
VDAC3 (125092799): voltage-dependent anion channel protein 3 [K15041]
IRS1 (125095145): insulin receptor substrate 1 [K16172]
NFATC2 (125108646): LOW QUALITY PROTEIN: nuclear factor of activated T-cells, cytoplasmic 2-like [K17332]
NFATC3 (125089105): nuclear factor of activated T-cells, cytoplasmic 3 isoform X1 [K17333]
NFATC4 (125105271): nuclear factor of activated T-cells, cytoplasmic 4 isoform X1 [K17334]
ROCK2 (125108362): rho-associated protein kinase 2 isoform X1 [K17388; EC 2.7.11.39]
125090697: insulin receptor substrate 3 [K17445]
IRS4 (125092461): insulin receptor substrate 4 [K17446]
125103828: myosin-7 isoform X1 [K17751]
MYH6 (125103829): myosin-6 [K17751]
PRKCE (125109503): protein kinase C epsilon type isoform X1 [K18050; EC 2.7.11.13]
RGS2 (125086289): regulator of G-protein signaling 2 [K18154]
PDE2A (125078353): cGMP-dependent 3',5'-cyclic phosphodiesterase isoform X1 [K18283; EC 3.1.4.17]
PDE3A (125107039): cGMP-inhibited 3',5'-cyclic phosphodiesterase A isoform X1 [K19021; EC 3.1.4.17]
PRKG2 (125093912): cGMP-dependent protein kinase 2 isoform X1 [K19477; EC 2.7.11.12]
PIK3CG (125080755): phosphatidylinositol 4,5-bisphosphate 3-kinase catalytic subunit gamma isoform [K21289; EC 2.7.1.153]
PIK3R6 (125087442): phosphoinositide 3-kinase regulatory subunit 6-like isoform X1 [K21290]
PIK3R5 (125087583): phosphoinositide 3-kinase regulatory subunit 5 isoform X1 [K21290]

This pathway is cGMP-PKG signaling pathway - Lutra lutra (Eurasian river otter).
KEGG pathway llv04022
Class: Environmental Information Processing > Signal transduction
